Glycerophospholipid metabolism - Xenopus laevis (African clawed frog)
KEGG pathway xla00564
Organism: Xenopus laevis (African clawed frog) (Eukaryotes > Animals > Amphibians > Anura)
Genes are placed on KEGG's reference pathway by orthology. The organism may not use every step.
Class: Metabolism > Lipid metabolism

## Phosphatidylcholine (PC) biosynthesis, choline => PC (module M00090, complete in this genome)
1. Choline => Choline phosphate. ATP + Choline <=> ADP + Choline phosphate (R01021, EC 2.7.1.32). Catalysed by choline/ethanolamine kinase: chkb.L (108711264), chkb.S (108713012), chka.L (108713935).
2. Choline phosphate => CDP-choline. CTP + Choline phosphate <=> Diphosphate + CDP-choline (R01890, EC 2.7.7.15). Catalysed by choline-phosphate cytidylyltransferase: pcyt1b.S (380231), pcyt1a.L (734348), pcyt1b.L (108707983), 108709312.
3. CDP-choline => Phosphatidylcholine. CDP-choline + 1,2-Diacyl-sn-glycerol <=> CMP + Phosphatidylcholine (R01321, EC 2.7.8.2). Catalysed by diacylglycerol cholinephosphotransferase: chpt1.L (734631), chpt1.S (108713210); choline/ethanolamine phosphotransferase: cept1.S (379805).

## Phosphatidylcholine (PC) biosynthesis, PE => PC (module M00091, complete in this genome)
1. Phosphatidylethanolamine => Phosphatidyl-N-methylethanolamine. S-Adenosyl-L-methionine + Phosphatidylethanolamine <=> S-Adenosyl-L-homocysteine + Phosphatidyl-N-methylethanolamine (R02056, EC 2.1.1.17). Catalysed by phosphatidylethanolamine/phosphatidyl-N-methylethanolamine N-methyltransferase: pemt.L (447155).
2. Phosphatidyl-N-methylethanolamine => Phosphatidyl-N-dimethylethanolamine. S-Adenosyl-L-methionine + Phosphatidyl-N-methylethanolamine <=> S-Adenosyl-L-homocysteine + Phosphatidyl-N-dimethylethanolamine (R03424, EC 2.1.1.71). Catalysed by phosphatidylethanolamine/phosphatidyl-N-methylethanolamine N-methyltransferase: pemt.L.
3. Phosphatidyl-N-dimethylethanolamine => Phosphatidylcholine. S-Adenosyl-L-methionine + Phosphatidyl-N-dimethylethanolamine <=> S-Adenosyl-L-homocysteine + Phosphatidylcholine (R01320, EC 2.1.1.71). Catalysed by phosphatidylethanolamine/phosphatidyl-N-methylethanolamine N-methyltransferase: pemt.L.

## Phosphatidylethanolamine (PE) biosynthesis, ethanolamine => PE (module M00092, complete in this genome)
1. Ethanolamine => Ethanolamine phosphate. ATP + Ethanolamine <=> ADP + Ethanolamine phosphate (R01468, EC 2.7.1.82). Catalysed by ethanolamine kinase: etnk1.S (108712515), etnk1.L (108710701); choline/ethanolamine kinase: chkb.L, chkb.S, chka.L.
2. Ethanolamine phosphate => CDP-ethanolamine. CTP + Ethanolamine phosphate <=> Diphosphate + CDP-ethanolamine (R02038, EC 2.7.7.14). Catalysed by ethanolamine-phosphate cytidylyltransferase: pcyt2.L (444649).
3. CDP-ethanolamine => Phosphatidylethanolamine. CDP-ethanolamine + 1,2-Diacyl-sn-glycerol <=> CMP + Phosphatidylethanolamine (R02057, EC 2.7.8.1). Catalysed by ethanolaminephosphotransferase: 108719241, selenoi.S (443774), selenoi.L (108717272); choline/ethanolamine phosphotransferase: cept1.S.

## Phosphatidylethanolamine (PE) biosynthesis, PA => PS => PE (module M00093, partly present)
1. Phosphatidate => CDP-diacylglycerol. CTP + Phosphatidate <=> Diphosphate + CDP-diacylglycerol (R01799, EC 2.7.7.41). Catalysed by phosphatidate cytidylyltransferase: cds2.L (108711551), cds1.L (108711571), cds2.S (108712764).
2. CDP-diacylglycerol => Phosphatidylserine. Reaction R01800. No gene is listed for this step.
3. Phosphatidylserine => Phosphatidylethanolamine. Phosphatidylserine <=> Phosphatidylethanolamine + CO2 (R02055, EC 4.1.1.65). Catalysed by phosphatidylserine decarboxylase: pisdl.L (379065), pisd.L (447773), pisd.S (108707108).

## Further reactions
- Choline => Acetylcholine. Acetyl-CoA + Choline <=> CoA + Acetylcholine (R01023, EC 2.3.1.6). Catalysed by choline O-acetyltransferase: chat.L (108696296), chat.S (108703349).
- Acetylcholine => Choline. Acetylcholine + H2O <=> Choline + Acetate (R01026, EC 3.1.1.7). Catalysed by acetylcholinesterase: ache.L (100158421), ache.S (108703508).
- Choline phosphate => Choline. Choline phosphate + H2O <=> Choline + Orthophosphate (R06871, EC 3.1.3.75). Catalysed by phosphoethanolamine/phosphocholine phosphatase: phospho1.L (108700823), phospho1.S (108702531).
- Phosphatidylcholine => Phosphatidate. Phosphatidylcholine + H2O <=> Phosphatidate + Choline (R01310, EC 3.1.4.4). Catalysed by phospholipase D1/2: pld1.L (100191021), pld1.S (108718097), pld2.L (108711785); phospholipase D3/4: pld3.L (398831), pld3.S (108700260).
- Phosphatidate => 1,2-Diacyl-sn-glycerol. Phosphatidate + H2O <=> 1,2-Diacyl-sn-glycerol + Orthophosphate (R02239, EC 3.1.3.4). Catalysed by phospholipid phosphatase: plpp1.S (444206), plpp2.S (443763), plpp3.L (447215), plpp3.S (447319), plpp1.L (735106), plpp3l.L (108711730), XB5961369.S (108703504), plpp2.L (443680); phosphatidate phosphatase LPIN: lpin2.S (398816), lpin3.L (444361), lpin1.S (108718250), lpin2.L (108719210), lpin1.L (108717186); diacylglycerol diphosphate phosphatase / phosphatidate phosphatase: plpp5.L (443950), plpp4.S (108697179), plpp4.L (495974).
- 1,2-Diacyl-sn-glycerol => Phosphatidate. ATP + 1,2-Diacyl-sn-glycerol <=> ADP + Phosphatidate (R02240, EC 2.7.1.107). Catalysed by diacylglycerol kinase (ATP): dgke.S (447404), dgkz.L (108713453), dgki.S (108712247), dgke.L (108701013), dgkk.L (108698262), dgkb.S (108719677), dgkd.S (108718158), dgkq.S (108703719), dgki.L (108704339), dgka.L (108708567), dgkh.S (108709786), dgkz.S (108715243), dgkd.L (108717090), dgkb.L (108718485), dgkq.L (108713399), dgkh.L (108707541), dgka.S (100380983).
- Phosphatidylcholine => 1-Acyl-sn-glycero-3-phosphocholine. Phosphatidylcholine + H2O <=> 1-Acyl-sn-glycero-3-phosphocholine + Fatty acid (R01315, EC 3.1.1.4). Catalysed by secretory phospholipase A2: pla2g12a.S (443906), pla2g2e.S (447090), pla2g1bl.L (100037106), 108701528, pla2g12b.S (108697481), pla2g2e.L (108696564), pla2g1b.L (108697099), 108697998, 108703107, pla2g12b.L (108696226), pla2g1b.S (108707100), proca1.L (108707442); phospholipase B1, membrane-associated: LOC100492667.S (108699833), 108716506, 108717670; cytosolic phospholipase A2: pla2g4a.L (380561), pla2g4d.S (108700467), jmjd7-pla2g4b.L (108698978), pla2g4d.L (108699173), pla2g4f.L (108699245); calcium-independent phospholipase A2: pla2g6.S (446689), pla2g6.L (108714545); HRAS-like suppressor 3: 108715170, plaat4.L (398865), plaat3.L (108713612).
- 1-Acyl-sn-glycero-3-phosphocholine => Phosphatidylcholine. Acyl-CoA + 1-Acyl-sn-glycero-3-phosphocholine <=> CoA + Phosphatidylcholine (R01318, EC 2.3.1.23). Catalysed by lysophosphatidylcholine acyltransferase / lyso-PAF acetyltransferase: lpcat2.S (108715344), lpcat1.S (108720037); lysophospholipid acyltransferase: lpcat4.S (446240), lpcat4.L (108715133); lysophospholipid acyltransferase 5: lpcat3.S (447297), lpcat3.L (496208).
- Phosphatidylcholine => 2-Acyl-sn-glycero-3-phosphocholine. Phosphatidylcholine + H2O <=> 2-Acyl-sn-glycero-3-phosphocholine + Fatty acid (R01316, EC 3.1.1.32). Catalysed by HRAS-like suppressor 3: 108715170, plaat4.L, plaat3.L.
- Phosphatidylcholine => 1-Acyl-sn-glycero-3-phosphocholine. Phosphatidylcholine + Sterol <=> 1-Acyl-sn-glycero-3-phosphocholine + Steryl ester (R02114, EC 2.3.1.43). Catalysed by lecithin-cholesterol acyltransferase: lcat.L (447501).
- 1-Acyl-sn-glycero-3-phosphocholine => sn-Glycero-3-phosphocholine. 1-Acyl-sn-glycero-3-phosphocholine + H2O <=> sn-Glycero-3-phosphocholine + Fatty acid (R02746, EC 3.1.1.5). Catalysed by lysophospholipase I: lypla1.L (444212), lypla1.S (108695295); lysophospholipase III: pla2g15.S (734415), pla2g15.L (108713973); phospholipase B1, membrane-associated: LOC100492667.S, 108716506, 108717670; lysophospholipid hydrolase: pnpla6.L (108698146), pnpla6.S (108699878), pnpla7.L (108710351).
- sn-Glycero-3-phosphocholine => sn-Glycerol 3-phosphate + Choline. sn-Glycero-3-phosphocholine + H2O <=> Choline + sn-Glycerol 3-phosphate (R01030, EC 3.1.4.2). Catalysed by glycerophosphocholine phosphodiesterase GPCPD1: gpcpd1.L (735213), gpcpd1.S (108717755).
- sn-Glycerol 3-phosphate <=> Glycerone phosphate. sn-Glycerol 3-phosphate + NAD+ <=> Glycerone phosphate + NADH + H+ (R00842, EC 1.1.1.8). Catalysed by glycerol-3-phosphate dehydrogenase (NAD+): gpd1.L (399227), gpd1l.L (379962), MGC83663 (444456), gpd1.S (108709010).
- Glycerone phosphate => Acylglycerone phosphate. Acyl-CoA + Glycerone phosphate <=> CoA + Acylglycerone phosphate (R01013, EC 2.3.1.42). Catalysed by glyceronephosphate O-acyltransferase: gnpat.L (444573), 108700390, gnpat.S (100158402).
- 1-Acyl-sn-glycerol 3-phosphate => Phosphatidate. Phosphatidate + CoA <=> 1-Acyl-sn-glycerol 3-phosphate + Acyl-CoA (R02241, EC 2.3.1.51). Catalysed by lysophosphatidate acyltransferase: agpat1.L (447513), agpat1.S (108700224), agpat2.S (108699908), agpat2.L (121396858); lysocardiolipin and lysophospholipid acyltransferase: lclat1.L (108716497), lclat1.S (108717675); lysophospholipid acyltransferase 1/2: mboat2.L (779383), mboat1.S (108720119), mboat1.L (100037100), 108717172, LOC101732347.S (108709530); lysophosphatidic acid acyltransferase / lysophosphatidylinositol acyltransferase: agpat3.L (380148), agpat3.S (447483), agpat4.S (432108), agpat4.L (108716717); lysophosphatidiate acyltransferase: agpat5.S (108718019), agpat5.L (108716903).
- sn-Glycerol 3-phosphate <=> Glycerone phosphate. sn-Glycerol 3-phosphate + FAD <=> Glycerone phosphate + FADH2 (R00848, EC 1.1.5.3). Catalysed by glycerol-3-phosphate dehydrogenase: gpd2.S (444438), gpd2.L (495948).
- sn-Glycerol 3-phosphate => 1-Acyl-sn-glycerol 3-phosphate. sn-Glycerol 3-phosphate + Acyl-CoA <=> 1-Acyl-sn-glycerol 3-phosphate + CoA (R00851, EC 2.3.1.15). Catalysed by glycerol-3-phosphate O-acyltransferase 1/2: gpam.S (100037242), gpam.L (108695994), gpat2.L (108711555); glycerol-3-phosphate O-acyltransferase 3/4: gpat4.L (443578), gpat3.L (447316), gpat4.S (779242).
- CDP-glycerol => sn-Glycerol 3-phosphate. CDP-glycerol + H2O <=> CMP + sn-Glycerol 3-phosphate (R00855, EC 3.6.1.16). Catalysed by manganese-dependent ADP-ribose/CDP-alcohol diphosphatase: adprm.L (380120), adprm.2.L (108701161).
- Phosphatidylcholine => Phosphatidylserine. Phosphatidylcholine + L-Serine <=> Phosphatidylserine + Choline (R07377). Catalysed by phosphatidylserine synthase 1: ptdss1.S (779154), ptdss1.L (108719355).
- Phosphatidylserine => 2-Acyl-sn-glycero-3-phosphoserine. Phosphatidylserine + H2O <=> 2-Acyl-sn-glycero-3-phosphoserine + Fatty acid (R04034, EC 3.1.1.111, 3.1.1.32). Catalysed by phosphatidylserine sn-1 acylhydrolase: pla1a.L (108707384); HRAS-like suppressor 3: 108715170, plaat4.L, plaat3.L.
- 2-Acyl-sn-glycero-3-phosphocholine => sn-Glycero-3-phosphocholine. 2-Acyl-sn-glycero-3-phosphocholine + H2O <=> sn-Glycero-3-phosphocholine + Fatty acid (R02747, EC 3.1.1.5). Catalysed by lysophospholipase II: lypla2.S (379246), lypla2.L (108708277); phospholipase B1, membrane-associated: LOC100492667.S, 108716506, 108717670; lysophospholipid hydrolase: pnpla6.L, pnpla6.S, pnpla7.L.
- Phosphatidylethanolamine => Phosphatidate. Phosphatidylethanolamine + H2O <=> Ethanolamine + Phosphatidate (R02051, EC 3.1.4.4). Catalysed by phospholipase D1/2: pld1.L, pld1.S, pld2.L; phospholipase D3/4: pld3.L, pld3.S.
- Ethanolamine phosphate => Acetaldehyde. Ethanolamine phosphate + H2O <=> Acetaldehyde + Ammonia + Orthophosphate (R00748, EC 4.2.3.2). Catalysed by ethanolamine-phosphate phospho-lyase: etnppl.L (446472), etnppl.S (108706698).
- Ethanolamine phosphate => N-Methylethanolamine phosphate. S-Adenosyl-L-methionine + Ethanolamine phosphate <=> S-Adenosyl-L-homocysteine + N-Methylethanolamine phosphate (R02037, EC 2.1.1.103). Catalysed by phosphoethanolamine N-methyltransferase: pmt.L (108713951), pmt.S (447061).
- N-Methylethanolamine phosphate => Phosphodimethylethanolamine. S-Adenosyl-L-methionine + N-Methylethanolamine phosphate <=> S-Adenosyl-L-homocysteine + Phosphodimethylethanolamine (R06868, EC 2.1.1.103). Catalysed by phosphoethanolamine N-methyltransferase: pmt.L, pmt.S.
- Phosphodimethylethanolamine => Choline phosphate. S-Adenosyl-L-methionine + Phosphodimethylethanolamine <=> S-Adenosyl-L-homocysteine + Choline phosphate (R06869, EC 2.1.1.103). Catalysed by phosphoethanolamine N-methyltransferase: pmt.L, pmt.S.
- Ethanolamine phosphate => Ethanolamine. Ethanolamine phosphate + H2O <=> Ethanolamine + Orthophosphate (R06870, EC 3.1.3.75). Catalysed by phosphoethanolamine/phosphocholine phosphatase: phospho1.L, phospho1.S.
- Phosphatidylethanolamine => 1-Acyl-sn-glycero-3-phosphoethanolamine. Phosphatidylethanolamine + H2O <=> 1-Acyl-sn-glycero-3-phosphoethanolamine + Fatty acid (R02053, EC 3.1.1.4). Catalysed by secretory phospholipase A2: pla2g12a.S, pla2g2e.S, pla2g1bl.L, 108701528, pla2g12b.S, pla2g2e.L, pla2g1b.L, 108697998, 108703107, pla2g12b.L, pla2g1b.S, proca1.L; phospholipase B1, membrane-associated: LOC100492667.S, 108716506, 108717670; cytosolic phospholipase A2: pla2g4a.L, pla2g4d.S, jmjd7-pla2g4b.L, pla2g4d.L, pla2g4f.L; calcium-independent phospholipase A2: pla2g6.S, pla2g6.L; HRAS-like suppressor 3: 108715170, plaat4.L, plaat3.L.
- 1-Acyl-sn-glycero-3-phosphoethanolamine => sn-Glycero-3-phosphoethanolamine. 1-Acyl-sn-glycero-3-phosphoethanolamine + H2O <=> Fatty acid + sn-Glycero-3-phosphoethanolamine (R03416, EC 3.1.1.5). Catalysed by lysophospholipase I: lypla1.L, lypla1.S; phospholipase B1, membrane-associated: LOC100492667.S, 108716506, 108717670; lysophospholipid hydrolase: pnpla6.L, pnpla6.S, pnpla7.L.
- sn-Glycero-3-phosphoethanolamine => Ethanolamine + sn-Glycerol 3-phosphate. sn-Glycero-3-phosphoethanolamine + H2O <=> Ethanolamine + sn-Glycerol 3-phosphate (R01470, EC 3.1.4.2). Catalysed by glycerophosphocholine phosphodiesterase GPCPD1: gpcpd1.L, gpcpd1.S.
- 1-Acyl-sn-glycero-3-phosphoethanolamine => Phosphatidylethanolamine. Phosphatidylethanolamine + CoA <=> 1-Acyl-sn-glycero-3-phosphoethanolamine + Acyl-CoA (R04480, EC 2.3.1.23). Catalysed by lysophospholipid acyltransferase: lpcat4.S, lpcat4.L; lysophospholipid acyltransferase 5: lpcat3.S, lpcat3.L; lysophospholipid acyltransferase 1/2: mboat2.L, mboat1.S, mboat1.L, 108717172, LOC101732347.S.
- Phosphatidylethanolamine => 2-Acyl-sn-glycero-3-phosphoethanolamine. Phosphatidylethanolamine + H2O <=> 2-Acyl-sn-glycero-3-phosphoethanolamine + Fatty acid (R02054, EC 3.1.1.32). Catalysed by HRAS-like suppressor 3: 108715170, plaat4.L, plaat3.L.
- 2-Acyl-sn-glycero-3-phosphoethanolamine => sn-Glycero-3-phosphoethanolamine. 2-Acyl-sn-glycero-3-phosphoethanolamine + H2O <=> Fatty acid + sn-Glycero-3-phosphoethanolamine (R03417, EC 3.1.1.5). Catalysed by lysophospholipase II: lypla2.S, lypla2.L; phospholipase B1, membrane-associated: LOC100492667.S, 108716506, 108717670; lysophospholipid hydrolase: pnpla6.L, pnpla6.S, pnpla7.L.
- Phosphatidylethanolamine => Phosphatidylserine. Phosphatidylethanolamine + L-Serine <=> Phosphatidylserine + Ethanolamine (R07376, EC 2.7.8.29). Catalysed by phosphatidylserine synthase 2: ptdss2.L (100190774), ptdss2.S (108715190).
- CDP-diacylglycerol => Phosphatidylglycerophosphate. CDP-diacylglycerol + sn-Glycerol 3-phosphate <=> CMP + Phosphatidylglycerophosphate (R01801, EC 2.7.8.5). Catalysed by CDP-diacylglycerol---glycerol-3-phosphate 3-phosphatidyltransferase: pgs1.S (446638).
- CDP-diacylglycerol + Phosphatidylglycerol => Cardiolipin. Phosphatidylglycerol + CDP-diacylglycerol <=> Cardiolipin + CMP (R02030, EC 2.7.8.41). Catalysed by cardiolipin synthase (CMP-forming): crls1.S (779375).
- Monolysocardiolipin => Cardiolipin. Acyl-CoA + Monolysocardiolipin <=> CoA + Cardiolipin (R09037, EC 2.3.1.-). Catalysed by monolysocardiolipin acyltransferase: tafazzin.L (379259); lysocardiolipin and lysophospholipid acyltransferase: lclat1.L, lclat1.S.
- CDP-diacylglycerol => 1-Phosphatidyl-D-myo-inositol. CDP-diacylglycerol + myo-Inositol <=> CMP + 1-Phosphatidyl-D-myo-inositol (R01802, EC 2.7.8.11). Catalysed by CDP-diacylglycerol--inositol 3-phosphatidyltransferase: MGC81124 (414725), cdipt.L (443837).
- 1-Acylglycerophosphoinositol => 1-Phosphatidyl-D-myo-inositol. Acyl-CoA + 1-Acylglycerophosphoinositol <=> CoA + 1-Phosphatidyl-D-myo-inositol (R09034, EC 2.3.1.-). Catalysed by lysocardiolipin and lysophospholipid acyltransferase: lclat1.L, lclat1.S; lysophospholipid acyltransferase 7: mboat7.L (495497); lysophosphatidic acid acyltransferase / lysophosphatidylinositol acyltransferase: agpat3.L, agpat3.S, agpat4.S, agpat4.L.
- 1-Acyl-sn-glycero-3-phosphoserine => Phosphatidylserine. Acyl-CoA + 1-Acyl-sn-glycero-3-phosphoserine <=> CoA + Phosphatidylserine (R09035, EC 2.3.1.-). Catalysed by lysophospholipid acyltransferase: lpcat4.S, lpcat4.L; lysophospholipid acyltransferase 5: lpcat3.S, lpcat3.L; lysophospholipid acyltransferase 1/2: mboat2.L, mboat1.S, mboat1.L, 108717172, LOC101732347.S.
- 1-Acyl-sn-glycero-3-phosphoglycerol => Phosphatidylglycerol. Acyl-CoA + 1-Acyl-sn-glycero-3-phosphoglycerol <=> CoA + Phosphatidylglycerol (R09036, EC 2.3.1.-). Catalysed by lysophosphatidylcholine acyltransferase / lyso-PAF acetyltransferase: lpcat2.S, lpcat1.S; lysophospholipid acyltransferase: lpcat4.S, lpcat4.L; lysocardiolipin and lysophospholipid acyltransferase: lclat1.L, lclat1.S; lysophosphatidylglycerol acyltransferase 1: lpgat1.S (398980), lpgat1.L (398439).

## Compounds on the reference map, across all species
Acyl-CoA; L-Serine; Acetaldehyde; sn-Glycerol 3-phosphate; Glycerone phosphate; Choline; Phosphatidylcholine; Ethanolamine; CDP-diacylglycerol; CDP-choline; Phosphatidylglycerol; Ethanolamine phosphate; Phosphatidylethanolamine; Phosphatidate; CDP-glycerol; CDP-ethanolamine; Choline phosphate; sn-Glycerol 1-phosphate; 1,2-Diacyl-sn-glycerol; sn-Glycero-3-phosphocholine; 1-Acyl-sn-glycerol 3-phosphate; 1-Phosphatidyl-D-myo-inositol; N-Methylethanolamine phosphate; sn-Glycero-3-phosphoethanolamine; Phosphatidyl-N-methylethanolamine; Acetylcholine; Phosphatidylserine; Acylglycerone phosphate; 1-Acylglycerophosphoinositol; L-Serine-phosphoethanolamine; Phosphatidylglycerophosphate; 2-Acyl-sn-glycerol 3-phosphate; 1-Acyl-sn-glycero-3-phosphocholine; 2-Acyl-sn-glycero-3-phosphocholine; Phosphatidyl-N-dimethylethanolamine; 1-Acyl-sn-glycero-3-phosphoethanolamine; 3-(O-Geranylgeranyl)-sn-glycerol 1-phosphate; 2,3-Bis-(O-geranylgeranyl)-sn-glycerol 1-phosphate; 2-Acyl-sn-glycero-3-phosphoethanolamine; 2-Acyl-sn-glycero-3-phosphoserine; Aminoacyl-phosphatidylglycerol; Cardiolipin; Triethanolamine; Diethanolamine; Phosphodimethylethanolamine; CDP-2,3-bis-(O-geranylgeranyl)-sn-glycerol; 1-Acyl-sn-glycero-3-phosphoserine; 1-Acyl-sn-glycero-3-phosphoglycerol; Monolysocardiolipin; Diacylglycerylhomoserine; Diacylglyceryl-N,N,N-trimethylhomoserine; 2,3-Bis-(O-geranylgeranyl)-sn-glycero-1-phospho-L-serine; 2,3-Bis-(O-phytanyl)-sn-glycerol 1-phosphate; Heptaprenylglyceryl phosphate; Heptaprenylglycerol; Diacetylheptaprenylglycerol

## Modules complete in this genome
- Phosphatidylcholine (PC) biosynthesis, choline => PC (M00090)
- Phosphatidylcholine (PC) biosynthesis, PE => PC (M00091)
- Phosphatidylethanolamine (PE) biosynthesis, ethanolamine => PE (M00092)

## Related pathways
- Glycolysis / Gluconeogenesis; Glycine, serine and threonine metabolism; Glycerolipid metabolism; Inositol phosphate metabolism; Glycosylphosphatidylinositol (GPI)-anchor biosynthesis; Ether lipid metabolism; Pyruvate metabolism

## References
- Racenis PV et al. The acyl dihydroxyacetone phosphate pathway enzymes for glycerolipid biosynthesis are present in the yeast Saccharomyces cerevisiae. J Bacteriol 174:5702-10 (1992) PMID:1512203
- Taniyama Y et al. Cloning and expression of a novel lysophospholipase which structurally resembles lecithin cholesterol acyltransferase. Biochem Biophys Res Commun 257:50-6 (1999) doi:10.1006/bbrc.1999.0411
- Athenstaedt K and Daum G. Phosphatidic acid, a key intermediate in lipid metabolism. Eur J Biochem 266:1-16 (1999) doi:10.1046/j.1432-1327.1999.00822.x
- Shields DJ et al. Membrane topography of human phosphatidylethanolamine N-methyltransferase. J Biol Chem 278:2956-62 (2003) doi:10.1074/jbc.M210904200
- Martinez-Morales F et al. Pathways for phosphatidylcholine biosynthesis in bacteria. Microbiology 149:3461-71 (2003) doi:10.1099/mic.0.26522-0
- Burgermeister M et al. Contribution of different pathways to the supply of phosphatidylethanolamine and phosphatidylcholine to mitochondrial membranes of the yeast Saccharomyces cerevisiae. Biochim Biophys Acta 1686:161-8 (2004) doi:10.1016/j.bbalip.2004.09.007
- Hsu L et al. Isolation and characterization of Escherichia coli K-12 mutants lacking both 2-acyl-glycerophosphoethanolamine acyltransferase and acyl-acyl carrier protein synthetase activity. J Biol Chem 266:13783-8 (1991) PMID:1649829
- Stone SJ and Vance JE. Phosphatidylserine synthase-1 and -2 are localized to mitochondria-associated membranes. J Biol Chem 275:34534-40 (2000) doi:10.1074/jbc.M002865200
